LOC107423826 targets
Ziziphus jujuba, PlantRegMap

Product: protein LATE ELONGATED HYPOCOTYL
Method: promoter motif matches that lie in conserved elements or pass the FunTFBS conservation filter

Targets with a functional binding site (FunTFBS) (18):
LOC107406957, LOC107410828, LOC107411277, LOC107411282, LOC107411283, LOC107414343, LOC107414998, LOC107417223, LOC107417816, LOC107424944, LOC107427994, LOC107428680, LOC107430170, LOC107431613, LOC107431666, LOC107432028, LOC107432140, LOC107433767

Targets with a motif in a conserved element (29):
LOC107429216, LOC107410295, LOC107430656, LOC107425103, LOC107425321, LOC107420000, LOC107426706, TRNAF-GAA, LOC107413552, LOC107417514, LOC107421313, LOC107413535, LOC107425715, LOC107415585, LOC107403756, LOC107414449, LOC107435028, LOC107434624, LOC107422057, LOC107426436, LOC107430168, LOC107432415, LOC107434575, LOC107406029, LOC107430383,
LOC107415986, LOC107414211, LOC107429260, LOC107429325
